Organism: Nibricoccus aquaticus. Proteins placed by automatic annotation (unreviewed entries).

Sub-pathway: glutaryl-CoA from L-lysine
Step 6 of 6: dihydrolipoyllysine-residue succinyltransferase (EC 2.3.1.61). Genes: CMV30_01955 (A0A290Q2E9)
  N(6)-[(R)-dihydrolipoyl]-L-lysyl-[protein] + succinyl-CoA = N(6)-[(R)-S(8)-succinyldihydrolipoyl]-L-lysyl-[protein] + CoA [RHEA:15213]

Pathway: L-lysine degradation via saccharopine pathway (amino-acid degradation) in Nibricoccus aquaticus.
